Aminoacyl-tRNA synthetases in Aquicella siphonis SGT-108

Genome GCF_902459485.1 (Gammaproteobacteria); 22 of 26 orthologous groups present.

- AlaS, Alanyl-tRNA synthetase (COG0013; EC 6.1.1.7): AQULUS_RS07675 (WP_148339485.1, 872 aa)
  tRNA(Ala) + L-alanine + ATP = L-alanyl-tRNA(Ala) + AMP + diphosphate
- ArgS, Arginyl-tRNA synthetase (COG0018; EC 6.1.1.19): AQULUS_RS01845 (WP_148338078.1, 584 aa)
  tRNA(Arg) + L-arginine + ATP = L-arginyl-tRNA(Arg) + AMP + diphosphate
- AspS, Aspartyl-tRNA synthetase (COG0173; EC 6.1.1.12): AQULUS_RS02895 (WP_148338440.1, 588 aa)
  tRNA(Asp) + L-aspartate + ATP = L-aspartyl-tRNA(Asp) + AMP + diphosphate
- CysS, Cysteinyl-tRNA synthetase (COG0215; EC 6.1.1.16): AQULUS_RS05525 (WP_148339094.1, 458 aa)
  tRNA(Cys) + L-cysteine + ATP = L-cysteinyl-tRNA(Cys) + AMP + diphosphate
- GatA, Asp-tRNAAsn/Glu-tRNAGln amidotransferase A subunit or related amidase (COG0154; EC 6.3.5.7): AQULUS_RS07410 (WP_148339435.1, 558 aa), AQULUS_RS07440 (WP_148339441.1, 483 aa)
  L-glutamyl-tRNA(Gln) + L-glutamine + ATP + H2O = L-glutaminyl-tRNA(Gln) + L-glutamate + ADP + phosphate + H(+)
- GatB, Asp-tRNAAsn/Glu-tRNAGln amidotransferase B subunit (COG0064): AQULUS_RS07445 (WP_148339442.1, 478 aa)
- GatC, Asp-tRNAAsn/Glu-tRNAGln amidotransferase C subunit (COG0721): AQULUS_RS07435 (WP_148339440.1, 97 aa)
- GlyS, Glycyl-tRNA synthetase beta subunit (COG0751; EC 6.1.1.14): AQULUS_RS10620 (WP_148340118.1, 694 aa)
  tRNA(Gly) + glycine + ATP = glycyl-tRNA(Gly) + AMP + diphosphate
- GlyQ, Glycyl-tRNA synthetase alpha subunit (COG0752; EC 6.1.1.14): AQULUS_RS10625 (WP_148340119.1, 311 aa)
  tRNA(Gly) + glycine + ATP = glycyl-tRNA(Gly) + AMP + diphosphate
- HisS, Histidyl-tRNA synthetase (COG0124; EC 6.1.1.21): AQULUS_RS07980 (WP_148339535.1, 427 aa)
  tRNA(His) + L-histidine + ATP = L-histidyl-tRNA(His) + AMP + diphosphate + H(+)
- IleS, Isoleucyl-tRNA synthetase (COG0060; EC 6.1.1.5): AQULUS_RS07625 (WP_148339477.1, 937 aa)
  tRNA(Ile) + L-isoleucine + ATP = L-isoleucyl-tRNA(Ile) + AMP + diphosphate
- LeuS, Leucyl-tRNA synthetase (COG0495; EC 6.1.1.4): AQULUS_RS07570 (WP_148339466.1, 830 aa)
  tRNA(Leu) + L-leucine + ATP = L-leucyl-tRNA(Leu) + AMP + diphosphate
- LysU, Lysyl-tRNA synthetase (class II) (COG1190; EC 6.1.1.6): AQULUS_RS02855 (WP_148338423.1, 502 aa)
  tRNA(Lys) + L-lysine + ATP = L-lysyl-tRNA(Lys) + AMP + diphosphate
- MetG, Methionyl-tRNA synthetase (COG0143; EC 6.1.1.10): AQULUS_RS07400 (WP_148339433.1, 679 aa), AQULUS_RS12530 (WP_148340611.1, 519 aa)
  tRNA(Met) + L-methionine + ATP = L-methionyl-tRNA(Met) + AMP + diphosphate
- PheS, Phenylalanyl-tRNA synthetase alpha subunit (COG0016; EC 6.1.1.20): AQULUS_RS06745 (WP_148339320.1, 337 aa)
  tRNA(Phe) + L-phenylalanine + ATP = L-phenylalanyl-tRNA(Phe) + AMP + diphosphate + H(+)
- PheT, Phenylalanyl-tRNA synthetase beta subunit (COG0072; EC 6.1.1.20): AQULUS_RS06740 (WP_148339319.1, 793 aa)
  tRNA(Phe) + L-phenylalanine + ATP = L-phenylalanyl-tRNA(Phe) + AMP + diphosphate + H(+)
- ProS, Prolyl-tRNA synthetase (COG0442; EC 6.1.1.15): AQULUS_RS10080 (WP_148340024.1, 501 aa)
  tRNA(Pro) + L-proline + ATP = L-prolyl-tRNA(Pro) + AMP + diphosphate
- SerS, Seryl-tRNA synthetase (COG0172; EC 6.1.1.11): AQULUS_RS06125 (WP_148339202.1, 423 aa)
  (1) tRNA(Ser) + L-serine + ATP = L-seryl-tRNA(Ser) + AMP + diphosphate + H(+). (2) tRNA(Sec) + L-serine + ATP = L-seryl-tRNA(Sec) + AMP + diphosphate + H(+)
- TrpS, Tryptophanyl-tRNA synthetase (COG0180; EC 6.1.1.2): AQULUS_RS01705 (WP_148338020.1, 356 aa)
  tRNA(Trp) + L-tryptophan + ATP = L-tryptophyl-tRNA(Trp) + AMP + diphosphate + H(+)
- TyrS, Tyrosyl-tRNA synthetase (COG0162; EC 6.1.1.1): AQULUS_RS02110 (WP_148338176.1, 399 aa)
  tRNA(Tyr) + L-tyrosine + ATP = L-tyrosyl-tRNA(Tyr) + AMP + diphosphate + H(+)
- ThrS, Threonyl-tRNA synthetase (COG0441; EC 6.1.1.3): AQULUS_RS06765 (WP_148339324.1, 638 aa)
  tRNA(Thr) + L-threonine + ATP = L-threonyl-tRNA(Thr) + AMP + diphosphate + H(+)
- ValS, Valyl-tRNA synthetase (COG0525; EC 6.1.1.9): AQULUS_RS05395 (WP_148340286.1, 921 aa)
  tRNA(Val) + L-valine + ATP = L-valyl-tRNA(Val) + AMP + diphosphate
Not found in this genome: AsnS (COG0017), GRS1 (COG0423), LysS (COG1384), SepRS (COG2024)
